Organism: Oryza sativa japonica Nipponbare
Source: RiceCyc 3.0 (computationally predicted pathway/genome database)

Steps:
1. glutathione + RX => a glutathione-toxin conjugate + HX (EC 2.5.1.18)
   enzyme: glutathione S-transferase GSTU6, putative, expressed, encoded by LOC_Os10g38160.1 (LOC_OS10G38160.1), LOC_Os10g38340.1 (LOC_OS10G38340.1), LOC_Os10g38360.1 (LOC_OS10G38360.1), LOC_Os10g38470.1 (LOC_OS10G38470.1), LOC_Os10g38489.1 (LOC_OS10G38489.1), LOC_Os10g38495.1 (LOC_OS10G38495.1), LOC_Os10g38501.1 (LOC_OS10G38501.1), LOC_Os10g38540.1 (LOC_OS10G38540.1), LOC_Os10g38590.1 (LOC_OS10G38590.1), LOC_Os10g38600.1 (LOC_OS10G38600.1), LOC_Os10g38610.1 (LOC_OS10G38610.1), LOC_Os10g38660.1 (LOC_OS10G38660.1), LOC_Os10g38700.1 (LOC_OS10G38700.1), LOC_Os10g38740.1 (LOC_OS10G38740.1), LOC_Os10g38780.1 (LOC_OS10G38780.1), LOC_Os01g49710.1 (LOC_OS01G49710.1)
   enzyme: glutathione S-transferase GSTU6, putative, encoded by LOC_Os10g38690.1 (LOC_OS10G38690.1)
   enzyme: glutathione S-transferase, putative, expressed, encoded by LOC_Os09g20220.1 (LOC_OS09G20220.1)
   enzyme: glutathione transferase, encoded by LOC_Os07g05800.1 (LOC_OS07G05800.1), LOC_Os01g72130.1 (LOC_OS01G72130.1), LOC_Os01g72140.1 (LOC_OS01G72140.1), LOC_Os01g72160.1 (LOC_OS01G72160.1), LOC_Os12g10730.1 (LOC_OS12G10730.1), LOC_Os12g10720.1 (LOC_OS12G10720.1), LOC_Os12g02960.1 (LOC_OS12G02960.1), LOC_Os11g37730.1 (LOC_OS11G37730.1), LOC_Os11g14040.1 (LOC_OS11G14040.1), LOC_Os11g03210.1 (LOC_OS11G03210.1), LOC_Os09g29200.1 (LOC_OS09G29200.1), LOC_Os05g34150.1 (LOC_OS05G34150.1), LOC_Os03g50130.1 (LOC_OS03G50130.1), LOC_Os03g39850.1 (LOC_OS03G39850.1), LOC_Os02g56970.1 (LOC_OS02G56970.1), LOC_Os02g35590.1 (LOC_OS02G35590.1), LOC_Os01g72170.1 (LOC_OS01G72170.1), LOC_Os01g72150.1 (LOC_OS01G72150.1), LOC_Os01g72120.1 (LOC_OS01G72120.1), LOC_Os01g27630.1 (LOC_OS01G27630.1)
   enzyme: catalytic, encoded by LOC_Os03g17470.1 (LOC_OS03G17470.1), LOC_Os03g17480.1 (LOC_OS03G17480.1)
2. a glutathione-toxin conjugate => L-glutamate + [Cys-Gly]-S-conjugate (EC 3.4.19.9)
   enzyme: gamma-glutamyl hydrolase, encoded by LOC_Os05g44130.1 (LOC_OS05G44130.1)
3. [Cys-Gly]-S-conjugate + H2O => an L-cysteine-S-conjugate + glycine (EC 3.4.11.2)
   enzyme: puromycin-sensitive aminopeptidase, putative, expressed, encoded by LOC_Os09g19790.1 (LOC_OS09G19790.1), LOC_Os08g30810.1 (LOC_OS08G30810.1), LOC_Os02g12650.1 (LOC_OS02G12650.1)
   enzyme: puromycin-sensitive aminopeptidase, putative, encoded by LOC_Os09g19800.1 (LOC_OS09G19800.1)
   enzyme: aminopeptidase N, putative, expressed, encoded by LOC_Os08g44860.1 (LOC_OS08G44860.1)
   enzyme: leukotriene A-4 hydrolase, putative, expressed, encoded by LOC_Os03g60460.1 (LOC_OS03G60460.1)
4. an L-cysteine-S-conjugate + H2O => pyruvate + a thiol + ammonia (EC 4.4.1.1)
   no enzyme is linked to this step in the database
5. an L-cysteine-S-conjugate + acetyl-CoA => an N-acetyl-L-cysteine-S-conjugate + coenzyme A (EC 2.3.1.80)
   no enzyme is linked to this step in the database
   follows step 3

Genes (47): LOC_Os10g38160.1, LOC_Os10g38340.1, LOC_Os10g38360.1, LOC_Os10g38470.1, LOC_Os10g38489.1, LOC_Os10g38495.1, LOC_Os10g38501.1, LOC_Os10g38540.1, LOC_Os10g38590.1, LOC_Os10g38600.1, LOC_Os10g38610.1, LOC_Os10g38660.1, LOC_Os10g38690.1, LOC_Os10g38700.1, LOC_Os10g38740.1, LOC_Os10g38780.1, LOC_Os09g20220.1, LOC_Os07g05800.1, LOC_Os01g72130.1, LOC_Os01g72140.1, LOC_Os01g72160.1, LOC_Os01g49710.1, LOC_Os03g17470.1, LOC_Os03g17480.1, LOC_Os12g10730.1, LOC_Os12g10720.1, LOC_Os12g02960.1, LOC_Os11g37730.1, LOC_Os11g14040.1, LOC_Os11g03210.1, LOC_Os09g29200.1, LOC_Os05g34150.1, LOC_Os03g50130.1, LOC_Os03g39850.1, LOC_Os02g56970.1, LOC_Os02g35590.1, LOC_Os01g72170.1, LOC_Os01g72150.1, LOC_Os01g72120.1, LOC_Os01g27630.1, LOC_Os05g44130.1, LOC_Os09g19790.1, LOC_Os09g19800.1, LOC_Os08g30810.1, LOC_Os08g44860.1, LOC_Os03g60460.1, LOC_Os02g12650.1

This is the pathway glutathione-mediated detoxification

Identifier: PWY-4061
Pathway class: Other
Expected taxonomic range: Bacteria; Eukaryota
Evidence: computational
